Pathway: Mismatch repair - Sulfuriferula nivalis
KEGG pathway sniv03430
Organism: Sulfuriferula nivalis (Prokaryotes > Bacteria > Betaproteobacteria > Sulfuriferula)
Projected from a reference pathway through KEGG orthologs, so not all of it need apply to this organism.
Only part of this genome's gene assignments is listed here.
Class: Genetic Information Processing > Replication and repair

DNA mismatch repair (MMR) is a highly conserved biological pathway that plays a key role in maintaining genomic stability. MMR corrects DNA mismatches generated during DNA replication, thereby preventing mutations from becoming permanent in dividing cells. MMR also suppresses homologous recombination and was recently shown to play a role in DNA damage signaling. Defects in MMR are associated with genome-wide instability, predisposition to certain types of cancer including HNPCC, resistance to certain chemotherapeutic agents, and abnormalities in meiosis and sterility in mammalian systems. The Escherichia coli MMR pathway has been extensively studied and is well characterized. In E. coli, the mismatch-activated MutS-MutL-ATP complex licenses MutH to incise the nearest unmethylated GATC sequence. UvrD and an exonuclease generate a gap. This gap is filled by pol III and DNA ligase. The GATC sites are then methylated by Dam. Several human MMR proteins have been identified based on their homology to E. coli MMR proteins. These include human homologs of MutS and MutL. Although E. coli MutS and MutL proteins are homodimers, human MutS and MutL homologs are heterodimers. The role of hemimethylated dGATC sites as a signal for strand discrimination is not conserved from E. coli to human. Human MMR is presumed to be nick-directed in vivo, and is thought to discriminate daughter and template strands using a strand-specific nick.

## Genes
sbcB (SFSGTM_24790): exodeoxyribonuclease I [K01141; EC 3.1.11.1]
ligA (SFSGTM_22660): DNA ligase (NAD+) [K01972; EC 6.5.1.2]
dnaE (SFSGTM_25510): DNA polymerase III subunit alpha [K02337; EC 2.7.7.7]
dnaN (SFSGTM_00020): DNA polymerase III subunit beta [K02338; EC 2.7.7.7]
holA (SFSGTM_22530): DNA polymerase III subunit delta [K02340; EC 2.7.7.7]
holB (SFSGTM_18210): DNA polymerase III subunit delta' [K02341; EC 2.7.7.7]
dnaQ_1 (SFSGTM_06690): DNA polymerase III subunit epsilon [K02342; EC 2.7.7.7]
dnaQ_2 (SFSGTM_18620): DNA polymerase III subunit epsilon [K02342; EC 2.7.7.7]
ssb (SFSGTM_06060): single-strand DNA-binding protein [K03111]
mutS (SFSGTM_06770): DNA mismatch repair protein MutS [K03555]
mutL (SFSGTM_06120): DNA mismatch repair protein MutL [K03572]
xseA (SFSGTM_08300): exodeoxyribonuclease VII large subunit [K03601; EC 3.1.11.6]
xseB (SFSGTM_16310): exodeoxyribonuclease VII small subunit [K03602; EC 3.1.11.6]
uvrD (SFSGTM_09250): ATP-dependent DNA helicase UvrD/PcrA/SRS2 [K03657; EC 5.6.2.4]
recJ (SFSGTM_21000): single-stranded-DNA-specific exonuclease [K07462; EC 3.1.-.-]
